# Glycine, serine and threonine metabolism - Pseudochrobactrum sp. XF203
KEGG pathway psxf00260
Organism: Pseudochrobactrum sp. XF203 (Prokaryotes > Bacteria > Alphaproteobacteria > Pseudochrobactrum)
The steps and any description are KEGG's general ones. This genome's genes are matched to them by orthology.
Class: Metabolism > Amino acid metabolism

Serine is derived from 3-phospho-D-glycerate, an intermediate of glycolysis, and glycine is derived from serine. Threonine is an essential amino acid, which animals cannot synthesize. In bacteria and plants, threonine is derived from aspartate.

## Threonine biosynthesis, aspartate => homoserine => threonine (module M00018, complete in this genome)
1. L-Aspartate => 4-Phospho-L-aspartate. ATP + L-Aspartate <=> ADP + 4-Phospho-L-aspartate (R00480, EC 2.7.2.4). Catalysed by aspartate kinase: LDL70_12850.
2. 4-Phospho-L-aspartate => L-Aspartate 4-semialdehyde. L-Aspartate 4-semialdehyde + Orthophosphate + NADP+ <=> 4-Phospho-L-aspartate + NADPH + H+ (R02291, EC 1.2.1.11). Catalysed by aspartate-semialdehyde dehydrogenase: LDL70_14440.
3. L-Aspartate 4-semialdehyde <=> L-Homoserine. L-Homoserine + NAD+ <=> L-Aspartate 4-semialdehyde + NADH + H+ (R01773, EC 1.1.1.3). Catalysed by homoserine dehydrogenase: LDL70_09405. Alternatively: L-Homoserine + NADP+ <=> L-Aspartate 4-semialdehyde + NADPH + H+ (R01775, EC 1.1.1.3). Catalysed by homoserine dehydrogenase: LDL70_09405.
4. L-Homoserine => O-Phospho-L-homoserine. ATP + L-Homoserine <=> ADP + O-Phospho-L-homoserine (R01771, EC 2.7.1.39). Catalysed by homoserine kinase type II: LDL70_03675.
5. O-Phospho-L-homoserine => L-Threonine. O-Phospho-L-homoserine + H2O <=> L-Threonine + Orthophosphate (R01466, EC 4.2.3.1). Catalysed by threonine synthase: thrC (LDL70_03710).

## Betaine degradation, bacteria, betaine => pyruvate (module M00975, complete in this genome)
1. Betaine => N,N-Dimethylglycine. Betaine + NADH + H+ + Oxygen <=> N,N-Dimethylglycine + NAD+ + Formaldehyde + H2O (R13016, EC 1.14.13.251). Catalysed by glycine betaine monooxygenase A: LDL70_10205; glycine betaine monooxygenase B: LDL70_10210.
2. N,N-Dimethylglycine => Sarcosine. N,N-Dimethylglycine + Tetrahydrofolate + Electron-transferring flavoprotein <=> Sarcosine + 5,10-Methylenetetrahydrofolate + Reduced electron-transferring flavoprotein (R01565, EC 1.5.8.4). Catalysed by dimethylglycine dehydrogenase: LDL70_06950, LDL70_09570.
3. Sarcosine => Glycine. Sarcosine + H2O + Oxygen <=> Glycine + Formaldehyde + Hydrogen peroxide (R00610, EC 1.5.3.1). Catalysed by sarcosine oxidase, subunit alpha: LDL70_11815; sarcosine oxidase, subunit beta: LDL70_11805; sarcosine oxidase, subunit delta: LDL70_11810; sarcosine oxidase, subunit gamma: LDL70_11820. Alternatively: Sarcosine + Tetrahydrofolate + Oxygen <=> Glycine + 5,10-Methylenetetrahydrofolate + Hydrogen peroxide (R12967, EC 1.5.3.24). Catalysed by sarcosine oxidase, subunit alpha: LDL70_11815; sarcosine oxidase, subunit beta: LDL70_11805; sarcosine oxidase, subunit delta: LDL70_11810; sarcosine oxidase, subunit gamma: LDL70_11820.
4. Glycine <=> L-Serine. 5,10-Methylenetetrahydrofolate + Glycine + H2O <=> Tetrahydrofolate + L-Serine (R00945, EC 2.1.2.1). Catalysed by glycine hydroxymethyltransferase: LDL70_05080.
5. L-Serine => Pyruvate. L-Serine <=> Pyruvate + Ammonia (R00220, EC 4.3.1.17, 4.3.1.19). Catalysed by L-serine dehydratase: LDL70_08090; threonine dehydratase: ilvA (LDL70_06790).

## Serine biosynthesis, glycerate-3P => serine (module M00020, complete in this genome)
1. 3-Phospho-D-glycerate <=> 3-Phosphonooxypyruvate. 3-Phospho-D-glycerate + NAD+ <=> 3-Phosphonooxypyruvate + NADH + H+ (R01513, EC 1.1.1.95). Catalysed by D-3-phosphoglycerate dehydrogenase / 2-oxoglutarate reductase: serA (LDL70_13095).
2. 3-Phosphonooxypyruvate <=> O-Phospho-L-serine. O-Phospho-L-serine + 2-Oxoglutarate <=> 3-Phosphonooxypyruvate + L-Glutamate (R04173, EC 2.6.1.52). Catalysed by phosphoserine aminotransferase: LDL70_13100.
3. O-Phospho-L-serine => L-Serine. O-Phospho-L-serine + H2O <=> L-Serine + Orthophosphate (R00582, EC 3.1.3.3). Catalysed by phosphoserine phosphatase: serB (LDL70_09890).

## Betaine biosynthesis, choline => betaine (module M00555, complete in this genome)
1. Choline => Betaine aldehyde. Choline + Acceptor <=> Betaine aldehyde + Reduced acceptor (R01025, EC 1.1.99.1). Catalysed by choline dehydrogenase: betA (LDL70_03945).
2. Betaine aldehyde => Betaine. Betaine aldehyde + NAD+ + H2O <=> Betaine + NADH + 2 H+ (R02565, EC 1.2.1.8). Catalysed by betaine-aldehyde dehydrogenase: betB (LDL70_03940). Alternatively: Betaine aldehyde + NADP+ + H2O <=> Betaine + NADPH + 2 H+ (R02566, EC 1.2.1.8). Catalysed by betaine-aldehyde dehydrogenase: betB.

## Glycine cleavage system (module M00621, complete in this genome)
1. Glycine + Lipoylprotein <=> [Protein]-S8-aminomethyldihydrolipoyllysine + CO2 (R03425, EC 1.4.4.2). Catalysed by glycine cleavage system P protein (glycine dehydrogenase): gcvP (LDL70_16375).
2. [Protein]-S8-aminomethyldihydrolipoyllysine + Tetrahydrofolate <=> Dihydrolipoylprotein + 5,10-Methylenetetrahydrofolate + Ammonia (R04125, EC 2.1.2.10). Catalysed by glycine cleavage system T protein (aminomethyltransferase): gcvT (LDL70_16365).
3. Dihydrolipoylprotein => Lipoylprotein. Dihydrolipoylprotein + NAD+ <=> Lipoylprotein + NADH + H+ (R03815, EC 1.8.1.4). Catalysed by dihydrolipoyl dehydrogenase: lpdA (LDL70_01550), lpdA (LDL70_06090), lpdA (LDL70_14950).
4. From the substrate of step 2: Glycine + Tetrahydrofolate => Ammonia + 5,10-Methylenetetrahydrofolate. Glycine + Tetrahydrofolate + NAD+ <=> 5,10-Methylenetetrahydrofolate + Ammonia + CO2 + NADH + H+ (R01221, EC 1.4.1.27). Catalysed by glycine cleavage system P protein (glycine dehydrogenase): gcvP; dihydrolipoyl dehydrogenase: lpdA; glycine cleavage system T protein (aminomethyltransferase): gcvT; glycine cleavage system H protein: gcvH (LDL70_16370).

## Further reactions
- L-Serine + L-Homocysteine => L-Cystathionine. L-Serine + L-Homocysteine <=> L-Cystathionine + H2O (R01290, EC 4.2.1.22). Catalysed by cystathionine beta-synthase: LDL70_01065.
- L-Threonine <=> Glycine. L-Threonine <=> Glycine + Acetaldehyde (R00751, EC 4.1.2.48). Catalysed by threonine aldolase: LDL70_11480.
- Glycine <=> L-2-Amino-3-oxobutanoic acid. Acetyl-CoA + Glycine <=> CoA + L-2-Amino-3-oxobutanoic acid (R00371, EC 2.3.1.29). Catalysed by glycine C-acetyltransferase: LDL70_02020.
- Glycine => 5-Aminolevulinate. Succinyl-CoA + Glycine <=> 5-Aminolevulinate + CoA + CO2 (R00830, EC 2.3.1.37). Catalysed by 5-aminolevulinate synthase: hemA (LDL70_02915).
- Glycine <=> L-Allothreonine. L-Allothreonine <=> Glycine + Acetaldehyde (R06171, EC 4.1.2.48). Catalysed by threonine aldolase: LDL70_11480.
- L-Threonine => 2-Oxobutanoate. L-Threonine <=> 2-Oxobutanoate + Ammonia (R00996, EC 4.3.1.19). Catalysed by threonine dehydratase: ilvA.
- L-Threonine => L-2-Amino-3-oxobutanoic acid. L-Threonine + NAD+ <=> L-2-Amino-3-oxobutanoic acid + NADH + H+ (R01465, EC 1.1.1.103). Catalysed by threonine 3-dehydrogenase: tdh (LDL70_02025).
- L-Serine => L-Cysteine. L-Serine + Hydrogen sulfide <=> L-Cysteine + H2O (R00891, EC 4.2.1.22). Catalysed by cystathionine beta-synthase: LDL70_01065.
- L-Serine => Phosphatidylserine. CDP-diacylglycerol + L-Serine <=> CMP + Phosphatidylserine (R01800, EC 2.7.8.8). Catalysed by CDP-diacylglycerol---serine O-phosphatidyltransferase: pssA (LDL70_04570).
- L-Serine => L-Tryptophan. L-Serine + Indoleglycerol phosphate <=> L-Tryptophan + D-Glyceraldehyde 3-phosphate + H2O (R02722, EC 4.2.1.20). Catalysed by tryptophan synthase alpha chain: trpA (LDL70_15270); tryptophan synthase beta chain: trpB (LDL70_15275).
- D-Glycerate <=> Hydroxypyruvate. D-Glycerate + NAD+ <=> Hydroxypyruvate + NADH + H+ (R01388, EC 1.1.1.81). Catalysed by glyoxylate/hydroxypyruvate reductase: LDL70_00040.
- D-Glycerate <=> Hydroxypyruvate. D-Glycerate + NADP+ <=> Hydroxypyruvate + NADPH + H+ (R01392, EC 1.1.1.79, 1.1.1.81). Catalysed by glyoxylate/hydroxypyruvate reductase: LDL70_00040.
- D-Glycerate => 2-Phospho-D-glycerate. D-Glycerate + ATP <=> 2-Phospho-D-glycerate + ADP (R08572, EC 2.7.1.165). Catalysed by glycerate 2-kinase: LDL70_07165; glycerate 2-kinase: LDL70_16495.
- 2-Phospho-D-glycerate <=> 3-Phospho-D-glycerate (R01518, EC 5.4.2.11). Catalysed by 2,3-bisphosphoglycerate-dependent phosphoglycerate mutase: LDL70_12085.

## Modules complete in this genome
- Serine biosynthesis, glycerate-3P => serine (M00020)
- Threonine biosynthesis, aspartate => homoserine => threonine (M00018)
- Betaine biosynthesis, choline => betaine (M00555)
- Glycine cleavage system (M00621)
- Betaine degradation, bacteria, betaine => pyruvate (M00975)
